A KEGG organism pathway
Organism: Burkholderia cepacia DDS 7H-2 (Prokaryotes > Bacteria > Betaproteobacteria > Burkholderia)
Derived from the reference map by orthology, which does not show that the pathway is active here.

Reaction sequence 1:
1) Acetyl-[acyl-carrier protein] + Malonyl-[acyl-carrier protein] => Acetoacetyl-[acp]. Acetyl-[acyl-carrier protein] + Malonyl-[acyl-carrier protein] <=> Acetoacetyl-[acp] + CO2 + Acyl-carrier protein (R04355, EC 2.3.1.179, 2.3.1.41). Catalysed by 3-oxoacyl-[acyl-carrier-protein] synthase I: DM42_2304; 3-oxoacyl-[acyl-carrier-protein] synthase II: DM42_6948, fabF (DM42_701).
2) Acetoacetyl-[acp] <=> (3R)-3-Hydroxybutanoyl-[acyl-carrier protein]. (3R)-3-Hydroxybutanoyl-[acyl-carrier protein] + NADP+ <=> Acetoacetyl-[acp] + NADPH + H+ (R04533, EC 1.1.1.100). Catalysed by 3-oxoacyl-[acyl-carrier protein] reductase: DM42_2313, DM42_2588, DM42_2656, DM42_2691, DM42_2769, DM42_282, DM42_4450, DM42_4522, DM42_6002, DM42_6640, fabG (DM42_703).
3) (3R)-3-Hydroxybutanoyl-[acyl-carrier protein] <=> But-2-enoyl-[acyl-carrier protein]. (3R)-3-Hydroxybutanoyl-[acyl-carrier protein] <=> But-2-enoyl-[acyl-carrier protein] + H2O (R04428, EC 4.2.1.59). Catalysed by 3-hydroxyacyl-[acyl-carrier-protein] dehydratase: fabZ (DM42_3090), DM42_6952.
4) But-2-enoyl-[acyl-carrier protein] <=> Butyryl-[acp]. Butyryl-[acp] + NAD+ <=> But-2-enoyl-[acyl-carrier protein] + NADH + H+ (R04429, EC 1.3.1.9). Catalysed by enoyl-[acyl-carrier protein] reductase / trans-2-enoyl-CoA reductase (NAD+): DM42_5327.
5) Butyryl-[acp] + Malonyl-[acyl-carrier protein] => 3-Oxohexanoyl-[acp]. Butyryl-[acp] + Malonyl-[acyl-carrier protein] <=> 3-Oxohexanoyl-[acp] + CO2 + Acyl-carrier protein (R04952, EC 2.3.1.179, 2.3.1.41). Catalysed by 3-oxoacyl-[acyl-carrier-protein] synthase I: DM42_2304; 3-oxoacyl-[acyl-carrier-protein] synthase II: DM42_6948, fabF.
6) 3-Oxohexanoyl-[acp] <=> (3R)-3-Hydroxyhexanoyl-[acyl-carrier protein]. (3R)-3-Hydroxyhexanoyl-[acyl-carrier protein] + NADP+ <=> 3-Oxohexanoyl-[acp] + NADPH + H+ (R04953, EC 1.1.1.100). Catalysed by 3-oxoacyl-[acyl-carrier protein] reductase: DM42_2313, DM42_2588, DM42_2656, DM42_2691, DM42_2769, DM42_282, DM42_4450, DM42_4522, DM42_6002, DM42_6640, fabG.
7) (3R)-3-Hydroxyhexanoyl-[acyl-carrier protein] <=> trans-Hex-2-enoyl-[acp]. (3R)-3-Hydroxyhexanoyl-[acyl-carrier protein] <=> trans-Hex-2-enoyl-[acp] + H2O (R04954, EC 4.2.1.59). Catalysed by 3-hydroxyacyl-[acyl-carrier-protein] dehydratase: fabZ, DM42_6952.
8) trans-Hex-2-enoyl-[acp] <=> Hexanoyl-[acp]. Hexanoyl-[acp] + NAD+ <=> trans-Hex-2-enoyl-[acp] + NADH + H+ (R04955, EC 1.3.1.9). Catalysed by enoyl-[acyl-carrier protein] reductase / trans-2-enoyl-CoA reductase (NAD+): DM42_5327.
9) Hexanoyl-[acp] + Malonyl-[acyl-carrier protein] => 3-Oxooctanoyl-[acp]. Hexanoyl-[acp] + Malonyl-[acyl-carrier protein] <=> 3-Oxooctanoyl-[acp] + CO2 + Acyl-carrier protein (R04957, EC 2.3.1.179, 2.3.1.41). Catalysed by 3-oxoacyl-[acyl-carrier-protein] synthase I: DM42_2304; 3-oxoacyl-[acyl-carrier-protein] synthase II: DM42_6948, fabF.
10) 3-Oxooctanoyl-[acp] <=> (3R)-3-Hydroxyoctanoyl-[acyl-carrier protein]. (3R)-3-Hydroxyoctanoyl-[acyl-carrier protein] + NADP+ <=> 3-Oxooctanoyl-[acp] + NADPH + H+ (R04536, EC 1.1.1.100). Catalysed by 3-oxoacyl-[acyl-carrier protein] reductase: DM42_2313, DM42_2588, DM42_2656, DM42_2691, DM42_2769, DM42_282, DM42_4450, DM42_4522, DM42_6002, DM42_6640, fabG.
11) (3R)-3-Hydroxyoctanoyl-[acyl-carrier protein] <=> trans-Oct-2-enoyl-[acp]. (3R)-3-Hydroxyoctanoyl-[acyl-carrier protein] <=> trans-Oct-2-enoyl-[acp] + H2O (R04537, EC 4.2.1.59). Catalysed by 3-hydroxyacyl-[acyl-carrier-protein] dehydratase: fabZ, DM42_6952.
12) trans-Oct-2-enoyl-[acp] <=> Octanoyl-[acp]. Octanoyl-[acp] + NAD+ <=> trans-Oct-2-enoyl-[acp] + NADH + H+ (R04958, EC 1.3.1.9). Catalysed by enoyl-[acyl-carrier protein] reductase / trans-2-enoyl-CoA reductase (NAD+): DM42_5327.
13) Octanoyl-[acp] + Malonyl-[acyl-carrier protein] => 3-Oxodecanoyl-[acp]. Octanoyl-[acp] + Malonyl-[acyl-carrier protein] <=> 3-Oxodecanoyl-[acp] + CO2 + Acyl-carrier protein (R04960, EC 2.3.1.179, 2.3.1.41). Catalysed by 3-oxoacyl-[acyl-carrier-protein] synthase I: DM42_2304; 3-oxoacyl-[acyl-carrier-protein] synthase II: DM42_6948, fabF.
14) 3-Oxodecanoyl-[acp] <=> (3R)-3-Hydroxydecanoyl-[acyl-carrier protein]. (3R)-3-Hydroxydecanoyl-[acyl-carrier protein] + NADP+ <=> 3-Oxodecanoyl-[acp] + NADPH (R04534, EC 1.1.1.100). Catalysed by 3-oxoacyl-[acyl-carrier protein] reductase: DM42_2313, DM42_2588, DM42_2656, DM42_2691, DM42_2769, DM42_282, DM42_4450, DM42_4522, DM42_6002, DM42_6640, fabG.
15) (3R)-3-Hydroxydecanoyl-[acyl-carrier protein] <=> trans-Dec-2-enoyl-[acp]. (3R)-3-Hydroxydecanoyl-[acyl-carrier protein] <=> trans-Dec-2-enoyl-[acp] + H2O (R04535, EC 4.2.1.59). Catalysed by 3-hydroxyacyl-[acyl-carrier-protein] dehydratase: fabZ, DM42_6952.
16) trans-Dec-2-enoyl-[acp] <=> Decanoyl-[acp]. Decanoyl-[acp] + NAD+ <=> trans-Dec-2-enoyl-[acp] + NADH + H+ (R04961, EC 1.3.1.9). Catalysed by enoyl-[acyl-carrier protein] reductase / trans-2-enoyl-CoA reductase (NAD+): DM42_5327.
17) Decanoyl-[acp] + Malonyl-[acyl-carrier protein] => 3-Oxododecanoyl-[acp]. Decanoyl-[acp] + Malonyl-[acyl-carrier protein] <=> 3-Oxododecanoyl-[acp] + CO2 + Acyl-carrier protein (R04963, EC 2.3.1.179, 2.3.1.41). Catalysed by 3-oxoacyl-[acyl-carrier-protein] synthase I: DM42_2304; 3-oxoacyl-[acyl-carrier-protein] synthase II: DM42_6948, fabF.
18) 3-Oxododecanoyl-[acp] <=> (3R)-3-Hydroxydodecanoyl-[acyl-carrier protein]. (3R)-3-Hydroxydodecanoyl-[acyl-carrier protein] + NADP+ <=> 3-Oxododecanoyl-[acp] + NADPH + H+ (R04964, EC 1.1.1.100). Catalysed by 3-oxoacyl-[acyl-carrier protein] reductase: DM42_2313, DM42_2588, DM42_2656, DM42_2691, DM42_2769, DM42_282, DM42_4450, DM42_4522, DM42_6002, DM42_6640, fabG.
19) (3R)-3-Hydroxydodecanoyl-[acyl-carrier protein] <=> trans-Dodec-2-enoyl-[acp]. (3R)-3-Hydroxydodecanoyl-[acyl-carrier protein] <=> trans-Dodec-2-enoyl-[acp] + H2O (R04965, EC 4.2.1.59). Catalysed by 3-hydroxyacyl-[acyl-carrier-protein] dehydratase: fabZ, DM42_6952.
20) trans-Dodec-2-enoyl-[acp] <=> Dodecanoyl-[acyl-carrier protein]. Dodecanoyl-[acyl-carrier protein] + NAD+ <=> trans-Dodec-2-enoyl-[acp] + NADH + H+ (R04724, EC 1.3.1.9). Catalysed by enoyl-[acyl-carrier protein] reductase / trans-2-enoyl-CoA reductase (NAD+): DM42_5327.
21) Dodecanoyl-[acyl-carrier protein] + Malonyl-[acyl-carrier protein] => 3-Oxotetradecanoyl-[acp]. Dodecanoyl-[acyl-carrier protein] + Malonyl-[acyl-carrier protein] <=> 3-Oxotetradecanoyl-[acp] + CO2 + Acyl-carrier protein (R04726, EC 2.3.1.179, 2.3.1.41). Catalysed by 3-oxoacyl-[acyl-carrier-protein] synthase I: DM42_2304; 3-oxoacyl-[acyl-carrier-protein] synthase II: DM42_6948, fabF.
22) 3-Oxotetradecanoyl-[acp] <=> (3R)-3-Hydroxytetradecanoyl-[acyl-carrier protein]. (3R)-3-Hydroxytetradecanoyl-[acyl-carrier protein] + NADP+ <=> 3-Oxotetradecanoyl-[acp] + NADPH + H+ (R04566, EC 1.1.1.100). Catalysed by 3-oxoacyl-[acyl-carrier protein] reductase: DM42_2313, DM42_2588, DM42_2656, DM42_2691, DM42_2769, DM42_282, DM42_4450, DM42_4522, DM42_6002, DM42_6640, fabG.
23) (3R)-3-Hydroxytetradecanoyl-[acyl-carrier protein] <=> trans-Tetradec-2-enoyl-[acp]. (3R)-3-Hydroxytetradecanoyl-[acyl-carrier protein] <=> trans-Tetradec-2-enoyl-[acp] + H2O (R04568, EC 4.2.1.59). Catalysed by 3-hydroxyacyl-[acyl-carrier-protein] dehydratase: fabZ, DM42_6952.
24) trans-Tetradec-2-enoyl-[acp] <=> Tetradecanoyl-[acp]. Tetradecanoyl-[acp] + NAD+ <=> trans-Tetradec-2-enoyl-[acp] + NADH + H+ (R04966, EC 1.3.1.9). Catalysed by enoyl-[acyl-carrier protein] reductase / trans-2-enoyl-CoA reductase (NAD+): DM42_5327.
25) Tetradecanoyl-[acp] + Malonyl-[acyl-carrier protein] => 3-Oxohexadecanoyl-[acp]. Tetradecanoyl-[acp] + Malonyl-[acyl-carrier protein] <=> 3-Oxohexadecanoyl-[acp] + CO2 + Acyl-carrier protein (R04968, EC 2.3.1.179, 2.3.1.41). Catalysed by 3-oxoacyl-[acyl-carrier-protein] synthase I: DM42_2304; 3-oxoacyl-[acyl-carrier-protein] synthase II: DM42_6948, fabF.
26) 3-Oxohexadecanoyl-[acp] <=> (3R)-3-Hydroxypalmitoyl-[acyl-carrier protein]. (3R)-3-Hydroxypalmitoyl-[acyl-carrier protein] + NADP+ <=> 3-Oxohexadecanoyl-[acp] + NADPH + H+ (R04543, EC 1.1.1.100). Catalysed by 3-oxoacyl-[acyl-carrier protein] reductase: DM42_2313, DM42_2588, DM42_2656, DM42_2691, DM42_2769, DM42_282, DM42_4450, DM42_4522, DM42_6002, DM42_6640, fabG.
27) (3R)-3-Hydroxypalmitoyl-[acyl-carrier protein] <=> trans-Hexadec-2-enoyl-[acp]. (3R)-3-Hydroxypalmitoyl-[acyl-carrier protein] <=> trans-Hexadec-2-enoyl-[acp] + H2O (R04544, EC 4.2.1.59). Catalysed by 3-hydroxyacyl-[acyl-carrier-protein] dehydratase: fabZ, DM42_6952.
28) trans-Hexadec-2-enoyl-[acp] <=> Hexadecanoyl-[acp]. Hexadecanoyl-[acp] + NAD+ <=> trans-Hexadec-2-enoyl-[acp] + NADH + H+ (R04969, EC 1.3.1.9). Catalysed by enoyl-[acyl-carrier protein] reductase / trans-2-enoyl-CoA reductase (NAD+): DM42_5327.

Reaction sequence 2 (genes listed for only part of it):
1) Acetyl-CoA <=> Malonyl-CoA. ATP + Acetyl-CoA + HCO3- <=> ADP + Orthophosphate + Malonyl-CoA (R00742, EC 6.4.1.2). Catalysed by acetyl-CoA carboxylase, biotin carboxylase subunit: accC (DM42_1237), DM42_2133; acetyl-CoA carboxylase carboxyl transferase subunit alpha: accA (DM42_3011); acetyl-CoA carboxylase carboxyl transferase subunit beta: accD (DM42_4092); acetyl-CoA carboxylase biotin carboxyl carrier protein: accB (DM42_1236), DM42_2134.
2) Malonyl-CoA => Malonyl-[acyl-carrier protein]. Malonyl-CoA + Acyl-carrier protein <=> CoA + Malonyl-[acyl-carrier protein] (R01626, EC 2.3.1.39). Catalysed by [acyl-carrier-protein] S-malonyltransferase: DM42_445, fabD (DM42_704).
3) From the substrate of step 1: Acetyl-CoA => Acetyl-[acyl-carrier protein]. Reaction R01624. No gene is listed for this step.
4) Acetyl-[acyl-carrier protein] + Malonyl-[acyl-carrier protein] => Acetoacetyl-[acp]. Reaction R04355 (DM42_2304, DM42_6948, fabF), as in step 1 of reaction sequence 1.
  Alternative to steps 3-4: Acetyl-CoA + Malonyl-[acyl-carrier protein] => Acetoacetyl-[acp]. Acetyl-CoA + Malonyl-[acyl-carrier protein] <=> Acetoacetyl-[acp] + CoA + CO2 (R10707, EC 2.3.1.180). Catalysed by 3-oxoacyl-[acyl-carrier-protein] synthase III: DM42_4935, DM42_4936, fabH (DM42_705).

Further reactions:
  Hexadecanoic acid => Palmitoyl-CoA. ATP + Hexadecanoic acid + CoA <=> AMP + Palmitoyl-CoA + Diphosphate (R01280, EC 6.2.1.3). Catalysed by long-chain-fatty-acid---CoA ligase: DM42_1292, DM42_162, DM42_2510, DM42_5880, DM42_7303.
  Acyl-[acyl-carrier protein] + Malonyl-[acyl-carrier protein] => 3-Oxoacyl-[acyl-carrier protein]. Acyl-[acyl-carrier protein] + Malonyl-[acyl-carrier protein] <=> 3-Oxoacyl-[acyl-carrier protein] + CO2 + Acyl-carrier protein (R02768, EC 2.3.1.179, 2.3.1.41). Catalysed by 3-oxoacyl-[acyl-carrier-protein] synthase I: DM42_2304; 3-oxoacyl-[acyl-carrier-protein] synthase II: DM42_6948, fabF.
  3-Oxoacyl-[acyl-carrier protein] <=> (3R)-3-Hydroxyacyl-[acyl-carrier protein]. (3R)-3-Hydroxyacyl-[acyl-carrier protein] + NADP+ <=> 3-Oxoacyl-[acyl-carrier protein] + NADPH + H+ (R02767, EC 1.1.1.100). Catalysed by 3-oxoacyl-[acyl-carrier protein] reductase: DM42_2313, DM42_2588, DM42_2656, DM42_2691, DM42_2769, DM42_282, DM42_4450, DM42_4522, DM42_6002, DM42_6640, fabG.
  (3R)-3-Hydroxyacyl-[acyl-carrier protein] <=> trans-2,3-Dehydroacyl-[acyl-carrier protein]. (3R)-3-Hydroxyacyl-[acyl-carrier protein] <=> trans-2,3-Dehydroacyl-[acyl-carrier protein] + H2O (R10208, EC 4.2.1.59). Catalysed by 3-hydroxyacyl-[acyl-carrier-protein] dehydratase: fabZ, DM42_6952.
  trans-2,3-Dehydroacyl-[acyl-carrier protein] <=> Acyl-[acyl-carrier protein]. Acyl-[acyl-carrier protein] + NAD+ <=> trans-2,3-Dehydroacyl-[acyl-carrier protein] + NADH + H+ (R01403, EC 1.3.1.9). Catalysed by enoyl-[acyl-carrier protein] reductase / trans-2-enoyl-CoA reductase (NAD+): DM42_5327.
  Hexadecanoyl-[acp] + Malonyl-[acyl-carrier protein] => 3-Oxostearoyl-[acp]. Hexadecanoyl-[acp] + Malonyl-[acyl-carrier protein] <=> 3-Oxostearoyl-[acp] + Acyl-carrier protein + CO2 (R07762, EC 2.3.1.179, 2.3.1.41). Catalysed by 3-oxoacyl-[acyl-carrier-protein] synthase I: DM42_2304; 3-oxoacyl-[acyl-carrier-protein] synthase II: DM42_6948, fabF.
  3-Oxostearoyl-[acp] <=> (3R)-3-Hydroxyoctadecanoyl-[acyl-carrier protein]. 3-Oxostearoyl-[acp] + NADPH + H+ <=> (3R)-3-Hydroxyoctadecanoyl-[acyl-carrier protein] + NADP+ (R07763, EC 1.1.1.100). Catalysed by 3-oxoacyl-[acyl-carrier protein] reductase: DM42_2313, DM42_2588, DM42_2656, DM42_2691, DM42_2769, DM42_282, DM42_4450, DM42_4522, DM42_6002, DM42_6640, fabG.
  (3R)-3-Hydroxyoctadecanoyl-[acyl-carrier protein] <=> (2E)-Octadecenoyl-[acp]. (3R)-3-Hydroxyoctadecanoyl-[acyl-carrier protein] <=> (2E)-Octadecenoyl-[acp] + H2O (R07764, EC 2.3.1.-, 4.2.1.-). Catalysed by 3-hydroxyacyl-[acyl-carrier-protein] dehydratase: fabZ, DM42_6952.
  Long-chain fatty acid => Long-chain acyl-CoA. ATP + Long-chain fatty acid + CoA <=> AMP + Diphosphate + Long-chain acyl-CoA (R00390, EC 6.2.1.3). Catalysed by long-chain-fatty-acid---CoA ligase: DM42_1292, DM42_162, DM42_2510, DM42_5880, DM42_7303.

Other genes on the map:
  DM42_2312: phosphopantetheine attachment site family protein [K02078]
  DM42_6950: hypothetical protein [K02078]
  acpP (DM42_702): acyl carrier protein [K02078]

This pathway is Fatty acid biosynthesis - Burkholderia cepacia DDS 7H-2.
KEGG pathway bced00061
Class: Metabolism > Lipid metabolism

Modules complete in this genome:
  beta-Oxidation, acyl-CoA synthesis (M00086)
  Fatty acid biosynthesis, initiation (M00082)
  Fatty acid biosynthesis, elongation (M00083)
